# Polyketide sugar unit biosynthesis - Pantoea phytobeneficialis
KEGG pathway ppho00523
Organism: Pantoea phytobeneficialis (Prokaryotes > Bacteria > Enterobacteria > Pantoea)
Genes are placed on KEGG's reference pathway by orthology. The organism may not use every step.
Class: Metabolism > Metabolism of terpenoids and polyketides

## dTDP-L-Rha biosynthesis, Glc-1P => dTDP-L-Rha (module M00793, complete in this genome)
Step 1: D-Glucose 1-phosphate => dTDP-glucose. dTTP + D-Glucose 1-phosphate <=> Diphosphate + dTDP-glucose (R02328, EC 2.7.7.24). Catalysed by glucose-1-phosphate thymidylyltransferase: rfbA (CTZ24_15685).
Step 2: dTDP-glucose => dTDP-4-oxo-6-deoxy-D-glucose. dTDP-glucose <=> dTDP-4-oxo-6-deoxy-D-glucose + H2O (R06513, EC 4.2.1.46). Catalysed by dTDP-glucose 4,6-dehydratase: rfbB (CTZ24_15675).
Step 3: dTDP-4-oxo-6-deoxy-D-glucose <=> dTDP-4-dehydro-beta-L-rhamnose (R06514, EC 5.1.3.13). Catalysed by dTDP-4-dehydrorhamnose 3,5-epimerase: rfbC (CTZ24_15690).
Step 4: dTDP-4-dehydro-beta-L-rhamnose => dTDP-L-rhamnose. dTDP-L-rhamnose + NADP+ <=> dTDP-4-dehydro-beta-L-rhamnose + NADPH + H+ (R02777, EC 1.1.1.133). Catalysed by dTDP-4-dehydrorhamnose reductase: CTZ24_15680, rfbD (CTZ24_16810).

## Modules complete in this genome
* dTDP-L-Rha biosynthesis, Glc-1P => dTDP-L-Rha (M00793)
